Organism: Sclerotinia trifoliorum. Proteins placed by automatic annotation (unreviewed entries).

Sub-pathway: prephenate from chorismate
Step 1 of 1: chorismate mutase (EC 5.4.99.5). Genes: SCLTRI_LOCUS8324 (A0A8H2ZS31)
  chorismate = prephenate [RHEA:13897]

Pathway: prephenate biosynthesis (metabolic intermediate biosynthesis) in Sclerotinia trifoliorum.
